AMP biosynthesis via de novo pathway in Paludisphaera borealis

Class: Purine metabolism. Proteins placed by automatic annotation (unreviewed entries).

Sub-pathway: AMP from IMP
Step 1 of 2: adenylosuccinate synthase (EC 6.3.4.4). Genes: purA (BSF38_01500, A0A1U7CMA3)
  IMP + L-aspartate + GTP = N(6)-(1,2-dicarboxyethyl)-AMP + GDP + phosphate + 2 H(+) [RHEA:15753]
Step 2 of 2: adenylosuccinate lyase (EC 4.3.2.2). Genes: purB (BSF38_04014, A0A1U7CU80)
  (2S)-2-[5-amino-1-(5-phospho-beta-D-ribosyl)imidazole-4-carboxamido]succinate = 5-amino-1-(5-phospho-beta-D-ribosyl)imidazole-4-carboxamide + fumarate [RHEA:23920]
  N(6)-(1,2-dicarboxyethyl)-AMP = fumarate + AMP [RHEA:16853]
